Path2Models BMID000000142066: Fructose and mannose metabolism
Organism: Naumovozyma dairenensis (strain ATCC 10597 / BCRC 20456 / CBS 421 / NBRC 0211 / NRRL Y-12639)
13 reactions and 16 genes.
The model assigns no subsystems; reactions are grouped by the KEGG pathway of their KEGG reaction, so a group may be only a fragment of its pathway. Arrows are two-way because the pipeline did not curate directions.

1. D-fructose-1,6-bisphosphate D-glyceraldehyde-3-phosphate-lyase (glycerone-phosphate-forming) (MNXR2184_i), EC 4.1.2.13
   D-fructofuranose 1,6-bisphosphate(4-) <-> D-glyceraldehyde 3-phosphate + glycerone phosphate  (intracellular)
   Genes: FBA1

2. D-glyceraldehyde-3-phosphate aldose-ketose-isomerase (MNXR5115_i), EC 5.3.1.1
   glycerone phosphate <-> D-glyceraldehyde 3-phosphate  (intracellular)
   Genes: TPI1

3. D-Fructose 1-phosphate D-glyceraldehyde-3-phosphate-lyase (MNXR2185_i), EC 4.1.2.13
   D-glyceraldehyde + glycerone phosphate <-> D-fructofuranose 1-phosphate(2-)  (intracellular)
   Genes: FBA1

4. ATP:D-fructose-6-phosphate 1-phosphotransferase (MNXR39694_i), EC 2.7.1.11
   H(+) + D-fructofuranose 1,6-bisphosphate(4-) + ADP <-> ATP + beta-D-fructofuranose 6-phosphate(2-)  (intracellular)
   Genes: PFK1 or PFK2 or FBP1

5. D-Fructose-1,6-bisphosphate 1-phosphohydrolase (MNXR39683_i), EC 3.1.3.11
   H2O + D-fructofuranose 1,6-bisphosphate(4-) <-> beta-D-fructofuranose 6-phosphate(2-) + phosphate  (intracellular)
   Genes: FBP1 or PFK1 or PFK2

6. ATP:D-fructose 6-phosphotransferase (MNXR35952_i), EC 2.7.1.1, 2.7.1.4
   H(+) + ADP + beta-D-fructofuranose 6-phosphate(2-) <-> beta-D-fructofuranose + ATP  (intracellular)
   Genes: GLK1 or NDAI0B06350 or HXK2 or NGK1

7. beta-D-fructose-2,6-bisphosphate 2-phosphohydrolase (MNXR35756_i), EC 3.1.3.25, 3.1.3.46
   H2O + beta-D-fructofuranose 2,6-bisphosphate(4-) <-> beta-D-fructofuranose 6-phosphate(2-) + phosphate  (intracellular)
   Genes: NDAI0A03430 or FBP26

8. ATP:D-fructose-6-phosphate 2-phosphotransferase (MNXR33784_i), EC 2.7.1.105, 2.7.1.11
   H(+) + beta-D-fructofuranose 2,6-bisphosphate(4-) + ADP <-> ATP + beta-D-fructofuranose 6-phosphate(2-)  (intracellular)
   Genes: PFK26 or PFK27

9. D-mannose-6-phosphate aldose-ketose-isomerase (MNXR35641_i), EC 5.3.1.8
   beta-D-fructofuranose 6-phosphate(2-) <-> D-mannopyranose 6-phosphate(2-)  (intracellular)
   Genes: PMI40

10. ATP:D-mannose 6-phosphotransferase (MNXR2949_i), EC 2.7.1.1, 2.7.1.7
   H(+) + D-mannopyranose 6-phosphate(2-) + ADP <-> D-mannopyranose + ATP  (intracellular)
   Genes: GLK1 or NDAI0B06350 or HXK2 or NGK1

11. Protein-N(pai)-phosphohistidine:sugar N(pai)-phosphotransferase (MNXR15097_i), EC 2.7.1.69
   2 H(+) + D-mannopyranose 6-phosphate(2-) + Protein histidine <-> D-mannopyranose + Protein N(pi)-phospho-L-histidine  (intracellular)
   Genes: GLK1 or NDAI0B06350 or HXK2 or NGK1

12. GTP:alpha-D-mannose-1-phosphate guanylyltransferase (MNXR3412_i), EC 2.7.7.13
   H(+) + GTP + alpha-D-mannose 1-phosphate(2-) <-> diphosphate(3-) + GDP-alpha-D-mannose  (intracellular)
   Genes: PSA1 or NDAI0J02140

13. GDP:D-mannose-1-phosphate guanylyltransferase (MNXR55693_i), EC 2.7.7.22
   H(+) + GDP-alpha-D-mannose + phosphate <-> H(+) + GDP(2-) + alpha-D-mannose 1-phosphate(2-)  (intracellular)
   Genes: PSA1 or NDAI0J02140